Glycolysis / Gluconeogenesis in Fervidobacterium nodosum Rt17 B1
Subsystem of EMBL GEMs Fervidobacterium nodosum Rt17 B1, a genome-scale metabolic model of Fervidobacterium nodosum Rt17 B1. It holds 18 reactions and 21 genes.
The model file names no subsystems; reactions are grouped by the subsystem or pathway that their identifiers have in BiGG, VMH, KEGG or MetaCyc, so a group may be only a fragment of its pathway.

1. Enolase, EC 4.2.1.11
   D-Glycerate 2-phosphate <-> H2O + Phosphoenolpyruvate  (cytosol)
   Genes: WP_011994852.1

2. Pyruvate kinase, EC 2.7.1.40
   ADP + H+ + Phosphoenolpyruvate -> ATP + Pyruvate  (cytosol)
   Genes: WP_083756800.1

3. L-lactate dehydrogenase, EC 1.1.1.27
   L-Lactate + NAD+ <-> H+ + NADH + Pyruvate  (cytosol)
   Genes: WP_011994334.1

4. Glycine-cleavage complex, EC 1.8.1.4
   NAD+ + Dihydrolipolprotein -> H+ + NADH + Lipoylprotein  (cytosol)
   Genes: WP_011993420.1

5. Phosphoglycerate mutase, EC 5.4.2.12
   D-Glycerate 2-phosphate <-> 3-Phospho-D-glycerate  (cytosol)
   Genes: WP_011993554.1 or WP_011993905.1

6. Phosphoglycerate kinase, EC 2.7.2.3
   3-Phospho-D-glycerate + ATP <-> 3-Phospho-D-glyceroyl phosphate + ADP  (cytosol)
   Genes: WP_011993912.1

7. Glyceraldehyde-3-phosphate dehydrogenase, EC 1.2.1.59
   Glyceraldehyde 3-phosphate + NAD+ + Phosphate <-> 3-Phospho-D-glyceroyl phosphate + H+ + NADH  (cytosol)
   Genes: WP_011993913.1

8. Fructose-bisphosphate aldolase, EC 4.1.2.13
   D-Fructose 1,6-bisphosphate <-> Dihydroxyacetone phosphate + Glyceraldehyde 3-phosphate  (cytosol)
   Genes: WP_041256873.1

9. Triose-phosphate isomerase, EC 5.3.1.1
   Dihydroxyacetone phosphate <-> Glyceraldehyde 3-phosphate  (cytosol)
   Genes: WP_011993912.1

10. Glucose-6-phosphate phosphatase, EC 3.1.3.9
   D-Glucose 6-phosphate + H2O -> D-Glucose + Phosphate  (cytosol)
   Genes: WP_011994599.1

11. Hexokinase (D-glucose:ATP), EC 2.7.1.2
   ATP + D-Glucose -> ADP + D-Glucose 6-phosphate + H+  (cytosol)
   Genes: WP_011993278.1 or WP_011994795.1

12. Glucose-6-phosphate isomerase, EC 5.3.1.9
   D-Glucose 6-phosphate <-> D-Fructose 6-phosphate  (cytosol)
   Genes: WP_011994042.1

13. Phosphofructokinase, EC 2.7.1.11
   ATP + D-Fructose 6-phosphate -> ADP + D-Fructose 1,6-bisphosphate + H+  (cytosol)
   Genes: WP_011994499.1 or WP_011994506.1 or WP_011994698.1 or WP_041256983.1

14. 1,4-alpha-glucan branching enzyme (glycogen -> bglycogen), EC 2.4.1.18
   Glycogen -> Branching glycogen  (cytosol)

15. Glycogen phosphorylase, EC 2.4.1.1
   Branching glycogen + Phosphate -> D-Glucose 1-phosphate  (cytosol)
   Genes: WP_011994594.1

16. Glucose-1-phosphate adenylyltransferase, EC 2.7.7.27
   ATP + D-Glucose 1-phosphate + H+ -> ADPglucose + Diphosphate  (cytosol)
   Genes: WP_011994653.1 or WP_011994654.1

17. Glycogen synthase (ADPGlc), EC 2.4.1.21
   ADPglucose -> ADP + Glycogen + H+  (cytosol)
   Genes: WP_011993493.1

18. Glycogen phosphorylase
   Glycogen + Phosphate -> D-Glucose 1-phosphate  (cytosol)
   Genes: WP_011994594.1

Genes: WP_011994852.1, WP_041256873.1, WP_011994599.1, WP_011993913.1, WP_011993420.1, WP_011994594.1, WP_011993493.1, WP_011994653.1, WP_011994654.1, WP_011993278.1, WP_011994795.1, WP_011994334.1, WP_011994499.1, WP_011994506.1, WP_011994698.1, WP_041256983.1, WP_011994042.1, WP_011993912.1, WP_011993554.1, WP_011993905.1, WP_083756800.1